Protein biosynthesis > ribosome biogenesis > large ribosomal subunit (LSU) > LSU processome > 60S ribosomal subunit cytoplasmic maturation > ribosome assembly factor (eIF6)
Ananas comosus, MapMan bin assignment (PLAZA 5.0)

Identifier: 17.1.2.2.3.8
Parent bin: Protein biosynthesis > ribosome biogenesis > large ribosomal subunit (LSU) > LSU processome > 60S ribosomal subunit cytoplasmic maturation

Genes assigned to this bin (1):
- LOC109724247 (eukaryotic translation initiation factor 6-2)
